St3gal3
Organism: Mus musculus (translated from human by orthology)
Identifier: P97325
Protein name: CMP-N-acetylneuraminate-beta-1,4-galactoside alpha-2,3-sialyltransferase

Regulation collected from pathway and interaction resources:
1. Ar (Androgen receptor) regulates transcription of St3gal3 [HTRIdb; PMID 20610535]
2. Myc (Myc proto-oncogene protein) induces transcription of St3gal3 [SIGNOR, TRRUST, DoRothEA confidence D; PMID 22547830]
3. Trim28 (Transcription intermediary factor 1-beta) regulates transcription of St3gal3 [PAZAR; PMID 17542650]
4. Binding partners, no direction known: Actg1 [HPRD, SPIKE; PMID 16169070]; Rpl8 [HPRD, SPIKE; PMID 16169070]; Scamp2 [HPRD, SPIKE; PMID 16169070]; Ttr [HPRD, SPIKE; PMID 16169070]; Zbtb5 [HPRD, SPIKE; PMID 16169070]